Organism: Ulvibacter litoralis. Proteins placed by automatic annotation (unreviewed entries).

Member: dTDP-4-dehydrorhamnose 3,5-epimerase (EC 5.1.3.13). Genes: SAMN05421855_101834 (A0A1G7D980)
  dTDP-4-dehydro-6-deoxy-alpha-D-glucose = dTDP-4-dehydro-beta-L-rhamnose [RHEA:16969]
Member: dTDP-4-dehydrorhamnose reductase (EC 1.1.1.133). Genes: SAMN05421855_101833 (A0A1G7DAV1), SAMN05421855_102744 (A0A1G7FS52)
  dTDP-beta-L-rhamnose + NADP(+) = dTDP-4-dehydro-beta-L-rhamnose + NADPH + H(+) [RHEA:21796]

Pathway: dTDP-L-rhamnose biosynthesis (carbohydrate biosynthesis) in Ulvibacter litoralis.
